Cytoskeleton organisation > nuclear dynamics > nuclear shape determination > CRWN-interacting protein (KAKU4)
Lotus japonicus, MapMan bin assignment (PLAZA 5.0)

Identifier: 20.4.3.2
Parent bin: Cytoskeleton organisation > nuclear dynamics > nuclear shape determination

Genes assigned to this bin (1):
- Lj1g0005947
